One subsystem of EMBL GEMs Verrucomicrobium spinosum DSM 4136 JCM 18804, a genome-scale metabolic model of Verrucomicrobium spinosum DSM 4136 JCM 18804: 23 reactions and 15 genes.
The model file names no subsystems; reactions are grouped by the subsystem or pathway that their identifiers have in BiGG, VMH, KEGG or MetaCyc, so a group may be only a fragment of its pathway.

1. Tetrapeptide (LalaDgluMdapDala) transport via ABC system (periplasm)
   ATP [cytosol] + H2O [cytosol] + L-alanine-D-glutamate-meso-2,6-diaminoheptanedioate-D-alanine [periplasm] => L-alanine-D-glutamate-meso-2,6-diaminoheptanedioate-D-alanine [cytosol] + ADP [cytosol] + H+ [cytosol] + Phosphate [cytosol]
   Genes: (WP_009959157.1 and WP_009964619.1 and WP_009964620.1 and WP_009964628.1 and WP_009964629.1) or (WP_009964619.1 and WP_009964620.1 and WP_009964627.1 and WP_009964628.1 and WP_009964629.1)

2. UDP-N-acetylmuramate:L-alanyl-gamma-D-glutamyl-meso-diaminopimelate-D-alanine ligase
   L-alanine-D-glutamate-meso-2,6-diaminoheptanedioate-D-alanine + ATP + UDP-N-acetylmuramate => ADP + H+ + Phosphate + UDP-N-acetylmuramoyl-L-alanyl-D-gamma-glutamyl-meso-2,6-diaminopimelate-D-alanine  (cytosol)
   Genes: WP_009959948.1

3. UDP-N-acetylmuramoyl-L-alanyl-D-gamma-glutamyl-meso-2,6-diaminopimelate-D-alanine L,D-carboxypeptidase
   H2O + UDP-N-acetylmuramoyl-L-alanyl-D-gamma-glutamyl-meso-2,6-diaminopimelate-D-alanine => D-Alanine + UDP-N-acetylmuramoyl-L-alanyl-D-gamma-glutamyl-meso-2,6-diaminopimelate  (cytosol)

4. D-alanine-D-alanine dipeptidase, EC 3.4.13.22
   D-Alanyl-D-alanine + H2O => 2 D-Alanine  (cytosol)
   Genes: WP_009962228.1 or WP_009964149.1

5. Murein D,D-endopeptidase (murein4px4px4p) (periplasm)
   H2O + Three disacharide linked murein units (tetrapeptide crosslinked tetrapeptide (A2pm->D-ala) & tetrapeptide corsslinked tetrapeptide (A2pm->D-ala)) (middle of chain) => Three disacharide linked murein units (tetrapeptide crosslinked tetrapeptide (A2pm->D-ala), one uncrosslinked tetrapaptide) (middle of chain)  (periplasm)

6. Murein lytic transglycosylase (murein4px4p4p) (periplasm)
   Three disacharide linked murein units (tetrapeptide crosslinked tetrapeptide (A2pm->D-ala), one uncrosslinked tetrapaptide) (middle of chain) => N-Acetyl-D-glucosamine(anhydrous)N-Acetylmuramyl-tetrapeptide + Two disacharide linked murein units, tetrapeptide corsslinked tetrapeptide (A2pm->D-ala) (middle of chain)  (periplasm)

7. GlcNAc-anhMurNAc tetrapeptide transport in via proton symport (periplasm)
   N-Acetyl-D-glucosamine(anhydrous)N-Acetylmuramyl-tetrapeptide [periplasm] + H+ [periplasm] => N-Acetyl-D-glucosamine(anhydrous)N-Acetylmuramyl-tetrapeptide [cytosol] + H+ [cytosol]

8. N-Acetyl-D-glucosamine(anhydrous)N-Acetylmuramyl-tetrapeptide amidase
   N-Acetyl-D-glucosamine(anhydrous)N-Acetylmuramyl-tetrapeptide + H2O => L-alanine-D-glutamate-meso-2,6-diaminoheptanedioate-D-alanine + N-Acetyl-D-glucosamine(anhydrous)N-Acetylmuramic acid  (cytosol)
   Genes: WP_009958818.1

9. N-Acetyl-D-glucosamine(anhydrous)N-Acetylmuramyl beta -1,4-N-acetylglucosaminidase
   N-Acetyl-D-glucosamine(anhydrous)N-Acetylmuramic acid + H2O => N-Acetyl-D-glucosamine + 1,6-anhydrous-N-Acetylmuramate  (cytosol)
   Genes: WP_009963206.1

10. N-acetylglucosamine kinase, EC 2.7.1.59
   N-Acetyl-D-glucosamine + ATP => N-Acetyl-D-glucosamine 6-phosphate + ADP + H+  (cytosol)

11. 1,6-anhydrous-N-Acetylmuramate kinase
   1,6-anhydrous-N-Acetylmuramate + ATP + H2O => N-acetylmuramate 6-phosphate + ADP + H+  (cytosol)

12. N-Acetyl-D-glucosamine(anhydrous)N-Acetylmuramyl-tetrapeptide L,D-carboxypeptidase
   N-Acetyl-D-glucosamine(anhydrous)N-Acetylmuramyl-tetrapeptide + H2O => D-Alanine + N-Acetyl-D-glucosamine(anhydrous)N-Acetylmuramyl-tripeptide  (cytosol)

13. N-Acetyl-D-glucosamine(anhydrous)N-Acetylmuramyl-tripeptide amidase
   N-Acetyl-D-glucosamine(anhydrous)N-Acetylmuramyl-tripeptide + H2O => L-alanine-D-glutamate-meso-2,6-diaminoheptanedioate + N-Acetyl-D-glucosamine(anhydrous)N-Acetylmuramic acid  (cytosol)
   Genes: WP_009958818.1

14. UDP-N-acetylmuramate:L-alanyl-gamma-D-glutamyl-meso-diaminopimelate ligase
   L-alanine-D-glutamate-meso-2,6-diaminoheptanedioate + ATP + UDP-N-acetylmuramate => ADP + H+ + Phosphate + UDP-N-acetylmuramoyl-L-alanyl-D-gamma-glutamyl-meso-2,6-diaminopimelate  (cytosol)
   Genes: WP_009959948.1

15. N-Acetyl-D-glucosamine(anhydrous)N-Acetylmuramyl-tripeptide beta -1,4-N-acetylglucosaminidase
   N-Acetyl-D-glucosamine(anhydrous)N-Acetylmuramyl-tripeptide + H2O => N-Acetyl-D-glucosamine + 1,6-anhydrous-N-Acetylmuramyl-tripeptide  (cytosol)
   Genes: WP_009963206.1

16. Anhydrous-N-Acetylmuramyl-tripeptide amidase
   1,6-anhydrous-N-Acetylmuramyl-tripeptide + H2O => L-alanine-D-glutamate-meso-2,6-diaminoheptanedioate + 1,6-anhydrous-N-Acetylmuramate  (cytosol)
   Genes: WP_009958818.1

17. N-Acetyl-D-glucosamine(anhydrous)N-Acetylmuramyl-tetrapeptide beta -1,4-N-acetylglucosaminidase
   N-Acetyl-D-glucosamine(anhydrous)N-Acetylmuramyl-tetrapeptide + H2O => N-Acetyl-D-glucosamine + 1,6-anhydrous-N-Acetylmuramyl-tetrapeptide  (cytosol)
   Genes: WP_009963206.1

18. Anhydrous-N-Acetylmuramyl-tetrapeptide amidase
   1,6-anhydrous-N-Acetylmuramyl-tetrapeptide + H2O => L-alanine-D-glutamate-meso-2,6-diaminoheptanedioate-D-alanine + 1,6-anhydrous-N-Acetylmuramate  (cytosol)
   Genes: WP_009958818.1

19. Murein D,D-endopeptidase (murein4px4p) (periplasm)
   H2O + Two disacharide linked murein units, tetrapeptide corsslinked tetrapeptide (A2pm->D-ala) (middle of chain) => Two linked disacharide tetrapeptide murein units (uncrosslinked, middle of chain)  (periplasm)

20. Murein lytic transglycosylase (murein4p4p) (periplasm)
   Two linked disacharide tetrapeptide murein units (uncrosslinked, middle of chain) => 2 N-Acetyl-D-glucosamine(anhydrous)N-Acetylmuramyl-tetrapeptide  (periplasm)

21. Murein L,D-endopeptidase (murein5px3p) (periplasm)
   H2O + Two disacharide linked murein units, pentapeptide corsslinked tripeptide (A2pm->A2pm) (middle of chain) => Two linked disacharide pentapeptide and tripeptide murein units (uncrosslinked, middle of chain)  (periplasm)
   Genes: WP_009959925.1 or WP_009962502.1 or WP_009964203.1 or WP_053332400.1

22. Murein lytic transglycosylase (murein4p3p) (periplasm)
   Two linked disacharide tetrapeptide and tripeptide murein units (uncrosslinked, middle of chain) => N-Acetyl-D-glucosamine(anhydrous)N-Acetylmuramyl-tripeptide + N-Acetyl-D-glucosamine(anhydrous)N-Acetylmuramyl-tetrapeptide  (periplasm)

23. GlcNAc-anhMurNAc tripeptide transport in via proton symport (periplasm)
   N-Acetyl-D-glucosamine(anhydrous)N-Acetylmuramyl-tripeptide [periplasm] + H+ [periplasm] => N-Acetyl-D-glucosamine(anhydrous)N-Acetylmuramyl-tripeptide [cytosol] + H+ [cytosol]

Genes: WP_009959157.1, WP_009964619.1, WP_009964620.1, WP_009964628.1, WP_009964629.1, WP_009964627.1, WP_009958818.1, WP_009963206.1, WP_009962228.1, WP_009964149.1, WP_009959925.1, WP_009962502.1, WP_009964203.1, WP_053332400.1, WP_009959948.1

Subsystem: Murein Recycling